# Sulfur metabolism - Mycobacterium lepromatosis
KEGG pathway mlm00920
Organism: Mycobacterium lepromatosis (Prokaryotes > Bacteria > Actinomycetota > Mycobacterium)
Projected from a reference pathway through KEGG orthologs, so not all of it need apply to this organism.
Class: Metabolism > Energy metabolism

Sulfur is an essential element for life and the metabolism of organic sulfur compounds plays an important role in the global sulfur cycle. Sulfur occurs in various oxidation states ranging from +6 in sulfate to -2 in sulfide (H2S). Sulfate reduction can occur in both an energy consuming assimilatory pathway and an energy producing dissimilatory pathway. The assimilatory pathway, which is found in a wide range of organisms, produces reduced sulfur compounds for the biosynthesis of S-containing amino acids and does not lead to direct excretion of sulfide. In the dissimilatory pathway, which is restricted to obligatory anaerobic bacterial and archaeal lineages, sulfate (or sulfur) is the terminal electron acceptor of the respiratory chain producing large quantities of inorganic sulfide. Both pathways start from the activation of sulfate by reaction with ATP to form adenylyl sulfate (APS). In the assimilatory pathway APS is converted to 3'-phosphoadenylyl sulfate (PAPS) and then reduced to sulfite, and sulfite is further reduced to sulfide by the assimilatory sulfite reductase. In the dissimilatory pathway APS is directly reduced to sulfite, and sulfite is further reduced to sulfide by the dissimilatory sulfite reductase. The capacity for oxidation of sulfur is quite widespread among bacteria and archaea, comprising phototrophs and chemolithoautotrophs. The SOX (sulfur-oxidation) system is a well-known sulfur oxidation pathway and is found in both photosynthetic and non-photosynthetic sulfur-oxidizing bacteria. Green sulfur bacteria and purple sulfur bacteria carry out anoxygenic photosynthesis with reduced sulfur compounds such as sulfide and elemental sulfur, as well as thiosulfate (in some species with the SOX system), as the electron donor for photoautotrophic growth. In some chemolithoautotrophic sulfur oxidizers (such as Thiobacillus denitrificans), it has been suggested that dissimilatory sulfur reduction enzymes operate in the reverse direction, forming a sulfur oxidation pathway from sulfite to APS and then to sulfate.

## Reactions
- 3'-Phosphoadenylyl sulfate => Adenylyl sulfate. 3'-Phosphoadenylyl sulfate + H2O <=> Adenylyl sulfate + Orthophosphate (R00508, EC 3.1.3.7). Catalysed by 3'(2'), 5'-bisphosphate nucleotidase: cysQ (MLPF_1845).
- O-Succinyl-L-homoserine + Hydrogen sulfide => Succinate + L-Homocysteine. O-Succinyl-L-homoserine + Hydrogen sulfide <=> L-Homocysteine + Succinate (R01288, EC 2.5.1.48, 2.5.1.-). Catalysed by cystathionine gamma-synthase: metB (MLPF_0473); O-succinylhomoserine sulfhydrylase: metZ (MLPF_0189).
- Thiosulfate => Sulfite. Thiosulfate + Cyanide ion <=> Sulfite + Thiocyanate (R01931, EC 2.8.1.1). Catalysed by thiosulfate/3-mercaptopyruvate sulfurtransferase: cysA3 (MLPF_2953).
- L-Homoserine => O-Succinyl-L-homoserine. Succinyl-CoA + L-Homoserine <=> CoA + O-Succinyl-L-homoserine (R01777, EC 2.3.1.46). Catalysed by homoserine O-acetyltransferase/O-succinyltransferase: metX (MLPF_1115).

## Other genes on the map
- cysP (MLPF_0832): sulfate ABC transporter substrate-binding protein [K23163]
